Organism: Spirosoma arboris. Proteins placed by automatic annotation (unreviewed entries).

Sub-pathway: L-serine from 3-phospho-D-glycerate
Step 1 of 3: phosphoglycerate dehydrogenase (EC 1.1.1.95); 2-oxoglutarate reductase (EC 1.1.1.399). Genes: serA (GO755_02800, A0A7K1S541)
  (2R)-3-phosphoglycerate + NAD(+) = 3-phosphooxypyruvate + NADH + H(+) [RHEA:12641]
  (R)-2-hydroxyglutarate + NAD(+) = 2-oxoglutarate + NADH + H(+) [RHEA:49612]
Step 2 of 3: phosphoserine transaminase (EC 2.6.1.52). Genes: GO755_02795 (A0A7K1S5M8)
  O-phospho-L-serine + 2-oxoglutarate = 3-phosphooxypyruvate + L-glutamate [RHEA:14329]
  4-(phosphooxy)-L-threonine + 2-oxoglutarate = (R)-3-hydroxy-2-oxo-4-phosphooxybutanoate + L-glutamate [RHEA:16573]

Pathway: L-serine biosynthesis (amino-acid biosynthesis) in Spirosoma arboris.
